One subsystem of EMBL GEMs Williamsia muralis NBRC 105860, a genome-scale metabolic model of Williamsia muralis NBRC 105860: 24 reactions and 35 genes.
The model file names no subsystems; reactions are grouped by the subsystem or pathway that their identifiers have in BiGG, VMH, KEGG or MetaCyc, so a group may be only a fragment of its pathway.

- Ethanol + NADP+ ⇌ Acetaldehyde + H+ + NADPH in the cytosol. Alcohol dehydrogenase (ethanol, NADP) (EC 1.1.1.1, 1.1.1.184, 1.1.1.2), encoded by WP_062794773.1 or WP_062796244.1.
- D-Glycerate 2-phosphate ⇌ H2O + Phosphoenolpyruvate in the cytosol. Enolase (EC 4.2.1.11), encoded by WP_062800586.1.
- ADP + H+ + Phosphoenolpyruvate → ATP + Pyruvate in the cytosol. Pyruvate kinase (EC 2.7.1.40), encoded by WP_023960951.1.
- L-Lactate + NAD+ ⇌ H+ + NADH + Pyruvate in the cytosol. L-lactate dehydrogenase (EC 1.1.1.27), encoded by WP_030164868.1.
- CoA + NAD+ + Pyruvate → Acetyl-CoA + CO2 + NADH in the cytosol. Pyruvate dehydrogenase (EC 2.3.1.12), encoded by WP_062795841.1 and WP_062799869.1 and WP_084248401.1.
- CoA + Pyruvate + 2 Oxidized ferredoxin → Acetyl-CoA + CO2 + H+ + 2 Reduced ferredoxin in the cytosol. Pyruvate-ferredoxin oxidoreductase (EC 1.2.7.1, 1.2.7.11), no gene assigned.
- ATP + H2O + Pyruvate → AMP + 2 H+ + Phosphoenolpyruvate + Phosphate in the cytosol. Phosphoenolpyruvate synthase (EC 2.7.9.2), encoded by WP_062796314.1.
- NAD+ + Dihydrolipolprotein → H+ + NADH + Lipoylprotein in the cytosol. Glycine-cleavage complex (EC 1.8.1.4), encoded by WP_084247915.1 or (WP_062799036.1 and WP_062800095.1).
- GTP + Oxaloacetate → CO2 + GDP + Phosphoenolpyruvate in the cytosol. PEPCK re (EC 4.1.1.32), encoded by WP_062796832.1.
- D-Glycerate 2-phosphate ⇌ 3-Phospho-D-glycerate in the cytosol. Phosphoglycerate mutase (EC 5.4.2.12), encoded by WP_023961390.1 or WP_062796252.1 or WP_062797275.1 or WP_062798117.1 or WP_062798427.1 or WP_062799599.1.
- 3-Phospho-D-glycerate + ATP ⇌ 3-Phospho-D-glyceroyl phosphate + ADP in the cytosol. Phosphoglycerate kinase (EC 2.7.2.3), encoded by WP_030163118.1.
- Glyceraldehyde 3-phosphate + NAD+ + Phosphate ⇌ 3-Phospho-D-glyceroyl phosphate + H+ + NADH in the cytosol. Glyceraldehyde-3-phosphate dehydrogenase (EC 1.2.1.59), encoded by WP_023959417.1.
- D-Fructose 1,6-bisphosphate ⇌ Dihydroxyacetone phosphate + Glyceraldehyde 3-phosphate in the cytosol. Fructose-bisphosphate aldolase (EC 4.1.2.13), encoded by WP_030172409.1.
- Dihydroxyacetone phosphate ⇌ Glyceraldehyde 3-phosphate in the cytosol. Triose-phosphate isomerase (EC 5.3.1.1), encoded by WP_062798018.1.
- D-Fructose 1,6-bisphosphate + H2O → D-Fructose 6-phosphate + Phosphate in the cytosol. Fructose-bisphosphatase (EC 3.1.3.11), encoded by WP_023963074.1.
- ATP + D-Fructose 6-phosphate → ADP + D-Fructose 1,6-bisphosphate + H+ in the cytosol. Phosphofructokinase (EC 2.7.1.11), encoded by WP_062799312.1 or (WP_023963826.1 and WP_062796836.1).
- D-Glucose 6-phosphate ⇌ D-Fructose 6-phosphate in the cytosol. Glucose-6-phosphate isomerase (EC 5.3.1.9), encoded by WP_062800634.1.
- D-Glucose 6-phosphate + H2O → D-Glucose + Phosphate in the cytosol. Glucose-6-phosphate phosphatase (EC 3.1.3.9), encoded by WP_062798443.1.
- ATP + D-Glucose → ADP + D-Glucose 6-phosphate + H+ in the cytosol. Hexokinase (D-glucose:ATP) (EC 2.7.1.2), encoded by WP_023953733.1 or WP_062800363.1.
- Glycogen → Branching glycogen in the cytosol. 1,4-alpha-glucan branching enzyme (glycogen -> bglycogen) (EC 2.4.1.18), encoded by WP_062801272.1.
- Branching glycogen → Glycogen in the cytosol. Glycogen debranching enzyme (bglycogen -> glycogen) (EC 2.4.1.18), encoded by WP_062797092.1.
- Glycogen + Phosphate → D-Glucose 1-phosphate in the cytosol. Glycogen phosphorylase, encoded by WP_062798143.1 or WP_062801272.1.
- ATP + D-Glucose 1-phosphate + H+ → ADPglucose + Diphosphate in the cytosol. Glucose-1-phosphate adenylyltransferase (EC 2.7.7.27), encoded by WP_023963305.1.
- ADPglucose → ADP + Glycogen + H+ in the cytosol. Glycogen synthase (ADPGlc) (EC 2.4.1.21), no gene assigned.

Genes: WP_062794773.1, WP_062796244.1, WP_062800586.1, WP_030172409.1, WP_023963074.1, WP_062798443.1, WP_023959417.1, WP_084247915.1, WP_062799036.1, WP_062800095.1, WP_062801272.1, WP_062798143.1, WP_062797092.1, WP_023963305.1, WP_023953733.1, WP_062800363.1, WP_030164868.1, WP_062795841.1, WP_062799869.1, WP_084248401.1, WP_062796832.1, WP_062799312.1, WP_023963826.1, WP_062796836.1, WP_062800634.1, WP_030163118.1, WP_023961390.1, WP_062796252.1, WP_062797275.1, WP_062798117.1, WP_062798427.1, WP_062799599.1, WP_062796314.1, WP_023960951.1, WP_062798018.1

Subsystem: Glycolysis / Gluconeogenesis